C5-Branched dibasic acid metabolism in Acinetobacter sp. (strain ADP1)
Subsystem of Path2Models BMID000000140771, a genome-scale metabolic model of Acinetobacter sp. (strain ADP1). It holds 5 reactions and 10 genes.
The model assigns no subsystems; reactions are grouped by the KEGG pathway of their KEGG reaction, so a group may be only a fragment of its pathway. Arrows are two-way because the pipeline did not curate directions.

1. R03898 (MNXR15483_i), EC 4.2.1.35
   H2O + citraconate(2-) <-> D-erythro-3-methylmalate(2-)  (intracellular)
   Genes: leuC [ACIAD0463] or leuD [ACIAD0466]
   KEGG R03898

2. (2R,3S)-3-methylmalate:NAD+ oxidoreductase (MNXR14719_i), EC 1.1.1.85, 1.1.1.n5
   NADH(2-) + CO(2) + 2-oxobutanoate <-> D-erythro-3-methylmalate(2-) + NAD(+)  (intracellular)
   Genes: leuB [ACIAD0469]
   KEGG R00994

3. (R)-2-Methylmalate hydro-lyase (MNXR7636_i), EC 4.2.1.35
   H2O + citraconate(2-) <-> D-citramalate(2-)  (intracellular)
   Genes: leuC [ACIAD0463] or leuD [ACIAD0466]
   KEGG R03896

4. pyruvate:pyruvate acetaldehydetransferase (decarboxylating) (MNXR392_i), EC 2.2.1.6, 4.1.3.18
   H(+) + 2 pyruvate <-> CO(2) + 2-acetyllactate  (intracellular)
   Genes: ACIAD_RS04600 [ACIAD0999] or ilvN [ACIAD3103] or ACIAD_RS14015 [ACIAD3104] or MetaCyc_GJVV_2872_MONOMER or MetaCyc_GJVV_2873_MONOMER
   KEGG R00006, R00226

5. Itaconate:CoA ligase (ADP-forming) (MNXR3139_i), EC 6.2.1.5
   CoA + itaconate(2-) + ATP <-> itaconyl-CoA(5-) + ADP + phosphate  (intracellular)
   Genes: sucD [ACIAD2872] or sucC [ACIAD2873]
   KEGG R02404

Genes: leuC, leuD, leuB, ACIAD_RS04600, ilvN, ACIAD_RS14015, MetaCyc_GJVV_2872_MONOMER, MetaCyc_GJVV_2873_MONOMER, sucD, sucC